Hexose metabolism in Enterovibrio norvegicus FF-454

Class: Carbohydrate metabolism. Proteins placed by automatic annotation (unreviewed entries).

Member: aldose 1-epimerase (EC 5.1.3.3). Genes: A1OK_02985 (A0A1E5C0D2)
  alpha-D-glucose = beta-D-glucose [RHEA:10264]
